L-histidine biosynthesis in Indolivaga macrotermitis

Class: Amino-acid biosynthesis. Proteins placed by automatic annotation (unreviewed entries).

Sub-pathway: L-histidine from 5-phospho-alpha-D-ribose 1-diphosphate
Step 1 of 9: ATP phosphoribosyltransferase (EC 2.4.2.17). Genes: hisG (SAMN05444362_1033, A0A1M4XW68)
  1-(5-phospho-beta-D-ribosyl)-ATP + diphosphate = 5-phospho-alpha-D-ribose 1-diphosphate + ATP [RHEA:18473]
Step 3 of 9: phosphoribosyl-AMP cyclohydrolase (EC 3.5.4.19); phosphoribosyl-ATP diphosphatase (EC 3.6.1.31). Genes: hisI (SAMN05444362_105111, A0A1M5ANM0)
  1-(5-phospho-beta-D-ribosyl)-5'-AMP + H2O = 1-(5-phospho-beta-D-ribosyl)-5-[(5-phospho-beta-D-ribosylamino)methylideneamino]imidazole-4-carboxamide [RHEA:20049]
  1-(5-phospho-beta-D-ribosyl)-ATP + H2O = 1-(5-phospho-beta-D-ribosyl)-5'-AMP + diphosphate + H(+) [RHEA:22828]
Step 4 of 9: 1-(5-phosphoribosyl)-5-[(5-phosphoribosylamino)methylideneamino]imidazole-4-carboxamide isomerase (EC 5.3.1.16). Genes: hisA (SAMN05444362_105114, A0A1M5AP02)
  1-(5-phospho-beta-D-ribosyl)-5-[(5-phospho-beta-D-ribosylamino)methylideneamino]imidazole-4-carboxamide = 5-[(5-phospho-1-deoxy-D-ribulos-1-ylimino)methylamino]-1-(5-phospho-beta-D-ribosyl)imidazole-4-carboxamide [RHEA:15469]
Step 5 of 9: imidazole glycerol-phosphate synthase (EC 4.3.2.10). Genes: hisF (SAMN05444362_105112, A0A1M5ANH8)
  5-[(5-phospho-1-deoxy-D-ribulos-1-ylimino)methylamino]-1-(5-phospho-beta-D-ribosyl)imidazole-4-carboxamide + L-glutamine = D-erythro-1-(imidazol-4-yl)glycerol 3-phosphate + 5-amino-1-(5-phospho-beta-D-ribosyl)imidazole-4-carboxamide + L-glutamate + H(+) [RHEA:24793]
Step 5 of 9: imidazole glycerol-phosphate synthase (EC 4.3.2.10); glutaminase (EC 3.5.1.2). Genes: hisH (SAMN05444362_105115, A0A1M5APU3)
  5-[(5-phospho-1-deoxy-D-ribulos-1-ylimino)methylamino]-1-(5-phospho-beta-D-ribosyl)imidazole-4-carboxamide + L-glutamine = D-erythro-1-(imidazol-4-yl)glycerol 3-phosphate + 5-amino-1-(5-phospho-beta-D-ribosyl)imidazole-4-carboxamide + L-glutamate + H(+) [RHEA:24793]
  L-glutamine + H2O = L-glutamate + NH4(+) [RHEA:15889]
Step 6 of 9: imidazoleglycerol-phosphate dehydratase (EC 4.2.1.19); histidinol-phosphatase (EC 3.1.3.15). Genes: hisB (SAMN05444362_10310, A0A1M4XWK9)
  D-erythro-1-(imidazol-4-yl)glycerol 3-phosphate = 3-(imidazol-4-yl)-2-oxopropyl phosphate + H2O [RHEA:11040]
  L-histidinol phosphate + H2O = L-histidinol + phosphate [RHEA:14465]
Step 7 of 9: histidinol-phosphate transaminase (EC 2.6.1.9). Genes: hisC (SAMN05444362_1038, A0A1M4XWK2)
  L-histidinol phosphate + 2-oxoglutarate = 3-(imidazol-4-yl)-2-oxopropyl phosphate + L-glutamate [RHEA:23744]
Step 9 of 9: histidinol dehydrogenase (EC 1.1.1.23). Genes: hisD (SAMN05444362_1036, A0A1M4XWC3)
  L-histidinol + 2 NAD(+) + H2O = L-histidine + 2 NADH + 3 H(+) [RHEA:20641]
